Gluconeogenesis in Candidatus Protochlamydia amoebophila UWE25

Genome GCF_000011565.2 (Chlamydiota); 2 of 6 orthologous groups present.

- PckG, Phosphoenolpyruvate carboxykinase, GTP-dependent (COG1274; EC 4.1.1.32): PC_RS06580 (WP_011175920.1, 591 aa)
- SuhB, Archaeal fructose-1,6-bisphosphatase (COG0483; EC 3.1.3.11): PC_RS07550 (WP_011176122.1, 265 aa)
Not found in this genome: PpsA (COG0574), PckA (COG1866), Fbp (COG0158), FbpC (COG3855)
